S-adenosylmethioninamine biosynthesis in Paucimonas lemoignei

Class: Amine and polyamine biosynthesis. Proteins placed by automatic annotation (unreviewed entries).

Sub-pathway: S-adenosylmethioninamine from S-adenosyl-L-methionine
Step 1 of 1: adenosylmethionine decarboxylase (EC 4.1.1.50). Genes: speH (EDC30_1207, A0A4R3HPD6)
  S-adenosyl-L-methionine + H(+) = S-adenosyl 3-(methylsulfanyl)propylamine + CO2 [RHEA:15981]
